Selenocompound metabolism - Bombyx mori (domestic silkworm)
KEGG pathway bmor00450
Organism: Bombyx mori (domestic silkworm) (Eukaryotes > Animals > Insects > Lepidoptera)
Genes are placed on KEGG's reference pathway by orthology. The organism may not use every step.
Class: Metabolism > Metabolism of other amino acids

Reactions:
  Hydrogen selenide => Selenophosphoric acid. ATP + Hydrogen selenide + H2O <=> AMP + Selenophosphoric acid + Orthophosphate (R03595, EC 2.7.9.3). Catalysed by selenide, water dikinase: Sps1 (692787).
  Selenate => Adenylyl selenate. ATP + Selenate <=> Diphosphate + Adenylyl selenate (R04929, EC 2.7.7.4). Catalysed by 3'-phosphoadenosine 5'-phosphosulfate synthase: Papss (101745840).
  Se-Methyl-L-selenocysteine => Methaneselenol. Se-Methyl-L-selenocysteine + H2O <=> Pyruvate + Ammonia + Methaneselenol (R09366, EC 4.4.1.1, 4.4.1.13). Catalysed by kynurenine---oxoglutarate transaminase / cysteine-S-conjugate beta-lyase / glutamine---phenylpyruvate transaminase: Kyat (101742893); cystathionine gamma-lyase: Cth (692801).
  Se-Methyl-L-selenocysteine => Methylselenopyruvate. Se-Methyl-L-selenocysteine + 4-Methylthio-2-oxobutanoic acid <=> Methylselenopyruvate + L-Methionine (R09373, EC 2.6.1.-). Catalysed by kynurenine---oxoglutarate transaminase / cysteine-S-conjugate beta-lyase / glutamine---phenylpyruvate transaminase: Kyat.
  L-Selenocystathionine => Selenohomocysteine. L-Selenocystathionine + H2O <=> Selenohomocysteine + Ammonia + Pyruvate (R04941, EC 4.4.1.13). Catalysed by kynurenine---oxoglutarate transaminase / cysteine-S-conjugate beta-lyase / glutamine---phenylpyruvate transaminase: Kyat.
  L-Selenomethionine => Methaneselenol. L-Selenomethionine + H2O <=> Methaneselenol + Ammonia + 2-Oxobutanoate (R04770, EC 4.4.1.1). Catalysed by cystathionine gamma-lyase: Cth.
  L-Selenomethionine => Selenomethionyl-tRNA(Met). ATP + L-Selenomethionine + tRNA(Met) <=> AMP + Diphosphate + Selenomethionyl-tRNA(Met) (R04773, EC 6.1.1.10). Catalysed by methionyl-tRNA synthetase: MetRS (101739633), MetRS-m (101735767).
  Selenite => Hydrogen selenide. Hydrogen selenide + 3 NADP+ + 3 H2O <=> Selenite + 3 NADPH + 5 H+ (R03596, EC 1.8.1.9). Catalysed by thioredoxin reductase (NADPH): Trxr1 (101738027).
  Methylselenic acid => Methaneselenol. 2 NADPH + 2 H+ + Methylselenic acid <=> 2 NADP+ + 2 H2O + Methaneselenol (R09372, EC 1.8.1.9). Catalysed by thioredoxin reductase (NADPH): Trxr1.
